RNA processing > RNA homeostasis > Exosome complex > EXO9 core complex > component RRP4
Arabidopsis thaliana, MapMan bin assignment (MapMan store resource 532)

Identifier: 16.4.2.1.7
Parent bin: RNA processing > RNA homeostasis > Exosome complex > EXO9 core complex

Genes assigned to this bin (1):
- RRP4 (ribosomal RNA processing 4)
